# Proteasome - Puccinia graminis
KEGG pathway pgr03050
Organism: Puccinia graminis (Eukaryotes > Fungi > Basidiomycetes > Pucciniomycetes)
Projected from a reference pathway through KEGG orthologs, so not all of it need apply to this organism.
Class: Genetic Information Processing > Folding, sorting and degradation

The proteasome is a protein-destroying apparatus involved in many essential cellular functions, such as regulation of cell cycle, cell differentiation, signal transduction pathways, antigen processing for appropriate immune responses, stress signaling, inflammatory responses, and apoptosis. It is capable of degrading a variety of cellular proteins in a rapid and timely fashion and most substrate proteins are modified by ubiquitin before their degradation by the proteasome. The proteasome is a large protein complex consisting of a proteolytic core called the 20S particle and ancillary factors that regulate its activity in various ways. The most common form is the 26S proteasome containing one 20S core particle and two 19S regulatory particles that enable the proteasome to degrade ubiquitinated proteins by an ATP-dependent mechanism. Another form is the immunoproteasome containing two 11S regulatory particles, PA28 alpha and PA28 beta, which are induced by interferon gamma under the conditions of intensified immune response. Other regulatory particles include PA28 gamma and PA200. Although PA28 gamma also belongs to a family of activators of the 20S proteasome, it is localized within the nucleus and forms a homoheptamer. PA28 gamma has been implicated in the regulation of cell cycle progression and apoptosis. PA200 has been identified as a large nuclear protein that stimulates proteasomal hydrolysis of peptides.

## Genes
- PGTG_15023: hypothetical protein [K03033]
- PGTG_12274: hypothetical protein [K06693]
- PGTG_05296: hypothetical protein [K03035]
- PGTG_02207: 26S proteasome regulatory subunit N6 [K03036]
- PGTG_02208: 26S proteasome regulatory subunit N7 [K03037]
- PGTG_12905: 26S proteasome regulatory subunit N8 [K03038]
- PGTG_20320: 26S proteasome regulatory subunit N8 [K03038]
- PGTG_00178: 26S proteasome regulatory subunit N9 [K03039]
- PGTG_06651: 26S proteasome non-ATPase regulatory subunit 14 [K03030]
- PGTG_10449: 26S proteasome regulatory subunit N12 [K03031]
- PGTG_08936: hypothetical protein [K10881]
- PGTG_06405: hypothetical protein [K03029]
- PGTG_21774: 26S proteasome regulatory subunit N1 [K03028]
- PGTG_06912: hypothetical protein [K03032]
- PGTG_16888: hypothetical protein [K06691]
- PGTG_15776: 26S protease regulatory subunit 7 [K03061]
- PGTG_04038: 26S protease regulatory subunit 4 [K03062]
- PGTG_09509: 26S protease regulatory subunit 8 [K03066]
- PGTG_04105: 26S protease subunit rpt4 [K03064]
- PGTG_10885: 26S protease regulatory subunit 6A [K03065]
- PGTG_20734: 26S protease regulatory subunit 6B [K03063]
- PGTG_13053: hypothetical protein [K06697]
- PGTG_15007: hypothetical protein [K06699]
- PGTG_02917: hypothetical protein [K02730; EC 3.4.25.1]
- PGTG_05690: proteasome subunit alpha type-6 [K02730; EC 3.4.25.1]
- PGTG_13263: proteasome subunit alpha type-2 [K02726; EC 3.4.25.1]
- PGTG_02718: 20S proteasome subunit alpha 3 [K02728; EC 3.4.25.1]
- PGTG_10903: 20S proteasome subunit alpha 4 [K02731; EC 3.4.25.1]
- PGTG_13400: proteasome subunit alpha type-5 [K02729; EC 3.4.25.1]
- PGTG_18273: 20S proteasome subunit alpha 6 [K02725; EC 3.4.25.1]
- PGTG_18598: 20S proteasome subunit alpha 6 [K02725; EC 3.4.25.1]
- PGTG_06936: 20S proteasome subunit alpha 7 [K02727; EC 3.4.25.1]
- PGTG_10450: 20S proteasome subunit beta 1 [K02738; EC 3.4.25.1]
- PGTG_07060: 20S proteasome subunit beta 2 [K02739; EC 3.4.25.1]
- PGTG_16393: proteasome component PUP3 [K02735; EC 3.4.25.1]
- PGTG_21101: 20S proteasome subunit beta 4 [K02734; EC 3.4.25.1]
- PGTG_14120: 20S proteasome subunit beta 5 [K02737; EC 3.4.25.1]
- PGTG_12348: 20S proteasome subunit beta 6 [K02732; EC 3.4.25.1]
- PGTG_18823: 20S proteasome subunit beta 7 [K02736; EC 3.4.25.1]
- PGTG_08005: hypothetical protein [K11599]
